Organism: Danio rerio

Receptors in cell-cell communication lists:
- gprc6a (G protein-coupled receptor family C group 6 member A): listed by ConnectomeDB2025; inferred from the human pair; PMID 27673554, 31857654

Ligand: shbg